AGORA2 Acinetobacter lwoffii SH145: Flavonoid, isoflavonoid, and polyphenol metabolism
Organism: Acinetobacter lwoffii SH145
22 reactions and 20 genes.

1. S-Adenosyl-L-methionine:zymosterol C-methyltransferase
   S-Adenosyl-L-methionine + zymosterol <=> S-Adenosyl-L-homocysteine + Fecosterol + H+  (cytosol)
   Genes: thyA or HMPREF0017_RS00780

2. S-Adenosyl-L-methionine: Cycloartenol Methyltransferase
   S-Adenosyl-L-methionine + Cycloartenol <=> 24-Methylenecycloartanol + S-Adenosyl-L-homocysteine + H+  (cytosol)
   Genes: thyA or HMPREF0017_RS00780

3. S-Adenosyl-L-methionine:cytochrome-c-L-lysine N6-methyltransferase
   Protein N6,N6-dimethyl-L-lysine + S-Adenosyl-L-methionine <=> Protein N6,N6,N6-trimethyl-L-lysine + S-Adenosyl-L-homocysteine  (cytosol)
   Genes: HMPREF0017_RS11610

4. S-Adenosyl-L-methionine:calmodulin-L-lysine N6-methyltransferase
   S-Adenosyl-L-methionine + Calmodulin L-lysine <=> S-Adenosyl-L-homocysteine + Calmodulin N6-methyl-L-lysine + H+  (cytosol)
   Genes: HMPREF0017_RS11610

5. S-adenosyl-L-methionine:16-methoxy-2,3-dihydro-3-hydroxytabersonine N-methyltransferase
   16-Methoxy-2,3-dihydro-3-hydroxytabersonine + S-Adenosyl-L-methionine <=> S-Adenosyl-L-homocysteine + Deacetoxyvindoline + H+  (cytosol)
   Genes: HMPREF0017_RS00380 or panB

6. Deoxylimonate A-ring-lactonohydrolase
   Deoxylimonate + H2O <=> Deoxylimononic acid D-ring-lactone + H+  (cytosol)
   Genes: PYW33_RS05865 or HMPREF0017_RS03320 or HMPREF0017_RS10325 or HMPREF0017_RS02415 or WP_004281597.1

7. hydroxycinnamoyl-CoA:anthocyanidin 3,5-diglucoside 5-O-glucoside-6-O-hydroxycinnamoyltransferase
   Caffeoyl-CoA + Pelargonidin 3,5-di-beta-D-glucoside <=> CoA + H+ + Pelargonidin 3-glucoside 5-caffeoylglucoside  (cytosol)
   Genes: HMPREF0017_RS10290

8. hydroxycinnamoyl-CoA:anthocyanidin 3,5-diglucoside 5-O-glucoside-6-O-hydroxycinnamoyltransferase
   Caffeoyl-CoA + Delphinidin 3,5-diglucoside <=> CoA + Delphinidin 3-glucoside 5-caffoyl-glucoside + H+  (cytosol)
   Genes: HMPREF0017_RS10290

9. hydroxycinnamoyl-CoA:anthocyanidin 3,5-diglucoside 5-O-glucoside-6-O-hydroxycinnamoyltransferase
   4-coumaroyl-CoA(4-) + Pelargonidin 3,5-di-beta-D-glucoside <=> Pelargonidin 3-O-beta-D-glucoside 5-O-(6-coumaroyl-beta-D-glucoside) + CoA  (cytosol)
   Genes: HMPREF0017_RS10290

10. hydroxycinnamoyl-CoA:anthocyanidin 3,5-diglucoside 5-O-glucoside-6-O-hydroxycinnamoyltransferase
   4-coumaroyl-CoA(4-) + Delphinidin 3,5-diglucoside <=> Delphinidin 3-O-beta-D-glucoside 5-O-(6-coumaroyl-beta-D-glucoside) + CoA  (cytosol)
   Genes: HMPREF0017_RS10290

11. hydroxycinnamoyl-CoA:anthocyanidin 3,5-diglucoside 5-O-glucoside-6-O-hydroxycinnamoyltransferase
   Caffeoyl-CoA + Cyanin <=> Cyanidin 3-glucoside 5-caffeoylglucoside + CoA + H+  (cytosol)
   Genes: HMPREF0017_RS10290

12. hydroxycinnamoyl-CoA:anthocyanidin 3,5-diglucoside 5-O-glucoside-6-O-hydroxycinnamoyltransferase
   4-coumaroyl-CoA(4-) + Cyanin <=> Cyanidin 3-O-beta-D-glucoside 5-O-(6-coumaroyl-beta-D-glucoside) + CoA  (cytosol)
   Genes: HMPREF0017_RS10290

13. Kievitone-hydrate hydro-lyase
   Kievitone hydrate <=> H2O + Kievitone  (cytosol)
   Genes: HMPREF0017_RS02155

14. Malonyl-CoA:anthranilate N-malonyltransferase
   anthranilate + Malonyl-CoA <=> CoA + N-Malonylanthranilate  (cytosol)
   Genes: WP_004279082.1 or HMPREF0017_RS03575

15. (R)-mandelate:NAD+ 2-oxidoreductase
   NAD+ + (R)-Mandelate <=> Benzoylformate + H+ + NADH  (cytosol)
   Genes: HMPREF0017_RS00925 or WP_004278483.1

16. quercetin:oxygen 2,3-oxidoreductase (decyclizing)
   O2 + Quercetin <=> 2-Protocatechoylphloroglucinolcarboxylate + carbon monoxide  (cytosol)
   Genes: WP_004280969.1

17. (R)-(+)-Citronellal:NAD+ Oxidoreductase
   H2O + NAD+ + (R)-(+)-Citronellal <=> Citronellate + 2 H+ + NADH  (cytosol)
   Genes: HMPREF0017_RS00925 or WP_004278483.1

18. (S)-(-)-Citronellal:NAD+ Oxidoreductase
   H2O + NAD+ + (S)-3,7-Dimethyloct-6-enal <=> Citronellate + 2 H+ + NADH  (cytosol)
   Genes: WP_004278483.1 or HMPREF0017_RS00925

19. thiomorpholine-3-carboxylate:NADP+ 5,6-oxidoreductase
   NADP+ + Thiomorpholine 3-carboxylate <=> 3,4-Dehydrothiomorpholine-3-carboxylate + H+ + NADPH  (cytosol)
   Genes: WP_004281368.1 or HMPREF0017_RS12115

20. thiomorpholine-3-carboxylate:NAD+ 5,6-oxidoreductase
   NAD+ + Thiomorpholine 3-carboxylate <=> 3,4-Dehydrothiomorpholine-3-carboxylate + H+ + NADH  (cytosol)
   Genes: WP_004281368.1 or HMPREF0017_RS12115

21. violaxanthin-neoxanthin isomerase (epoxide-opening)
   Violaxanthin <=> Neoxanthin  (cytosol)
   Genes: WP_004279869.1

22. violaxanthin-neoxanthin isomerase (epoxide-opening)
   9-cis-Neoxanthin <=> 9-cis-Violaxanthin  (cytosol)
   Genes: WP_004279869.1

Genes: thyA, HMPREF0017_RS00780, HMPREF0017_RS11610, PYW33_RS05865, HMPREF0017_RS03320, HMPREF0017_RS10325, HMPREF0017_RS02415, WP_004281597.1, HMPREF0017_RS10290, HMPREF0017_RS02155, WP_004279082.1, HMPREF0017_RS03575, HMPREF0017_RS00380, panB, HMPREF0017_RS00925, WP_004278483.1, WP_004280969.1, WP_004281368.1, HMPREF0017_RS12115, WP_004279869.1